Pathway: Taurine and hypotaurine metabolism - Schaalia turicensis
KEGG pathway stuc00430
Organism: Schaalia turicensis (Prokaryotes > Bacteria > Actinomycetota > Schaalia)
The steps and any description are KEGG's general ones. This genome's genes are matched to them by orthology.
Class: Metabolism > Metabolism of other amino acids

Phosphate acetyltransferase-acetate kinase pathway, acetyl-CoA => acetate (module M00579, complete in this genome):
1. Acetyl-CoA <=> Acetyl phosphate. Acetyl-CoA + Orthophosphate <=> CoA + Acetyl phosphate (R00230, EC 2.3.1.8). Catalysed by phosphate acetyltransferase: pta (G5S47_06120).
2. Acetyl phosphate <=> Acetate. ATP + Acetate <=> ADP + Acetyl phosphate (R00315, EC 2.7.2.1). Catalysed by acetate kinase: G5S47_06125.

Modules complete in this genome:
- Phosphate acetyltransferase-acetate kinase pathway, acetyl-CoA => acetate (M00579)
